Organism: Aquilegia oxysepala
Source: MapMan bin assignment (PLAZA 5.0)

Genes assigned to this bin (1):
- Aqoxy2G01695

MapMan bin: RNA processing > RNA chaperone activities > RNA chaperone (RZ1)
Identifier: 16.7.2
Parent bin: RNA processing > RNA chaperone activities
